Carbohydrates and related molecules in Dyella japonica UNC79MFTsu3 2
Subsystem of EMBL GEMs Dyella japonica UNC79MFTsu3 2, a genome-scale metabolic model of Dyella japonica UNC79MFTsu3 2. It holds 6 reactions and 5 genes.
The model file names no subsystems; reactions are grouped by the subsystem or pathway that their identifiers have in BiGG, VMH, KEGG or MetaCyc, so a group may be only a fragment of its pathway.

1. FORAMD, EC 3.5.1.49
   H2O + Formamide => Formate + Ammonium  (cytosol)
   Genes: WP_026635567.1

2. Glyoxalate carboligase (GLXCBL), EC 4.1.1.47
   2 Glyoxylate + H+ => CO2 + 2 Hydroxy 3 oxopropanoate  (cytosol)
   Genes: WP_026636606.1

3. 2 hydroxy 3 oxopropionate reductase  NAD (HOXPRx), EC 1.1.1, 1.1.1.60
   (R)-Glycerate + NAD+ <=> H+ + NADH + 2 Hydroxy 3 oxopropanoate  (cytosol)
   Genes: WP_026634603.1

4. Alpha N arabinofuranosidase (LAAF)
   3 H2O + Alpha L Arabinan => 3 L-Arabinose  (extracellular space)
   Genes: WP_081805261.1

5. Maltodextrin glucosidase  dextrin (MLTG6)
   2 H2O + Dextrin => 2 D-Glucose  (cytosol)
   Genes: WP_026634956.1

6. B phosphoglucomutase (PGMT_B), EC 5.4.2.6
   Beta D glucose 6 phosphate <=> Beta D Glucose 1 phosphate  (cytosol)

Genes: WP_026635567.1, WP_026636606.1, WP_026634603.1, WP_081805261.1, WP_026634956.1